Organism: Streptomyces nymphaeiformis. Proteins placed by automatic annotation (unreviewed entries).

Sub-pathway: isocitrate from oxaloacetate
Step 1 of 2: citrate synthase (unknown stereospecificity) (EC 2.3.3.16); citrate (Si)-synthase (EC 2.3.3.1). Genes: GGE06_000231 (A0A7W7TU12)
  oxaloacetate + acetyl-CoA + H2O = citrate + CoA + H(+) [RHEA:16845]
Step 2 of 2: aconitate hydratase (EC 4.2.1.3). Genes: GGE06_006054 (A0A7W7U4Z6)
  citrate = D-threo-isocitrate [RHEA:10336]

Sub-pathway: succinyl-CoA from 2-oxoglutarate (dehydrogenase route)
Step 1 of 1: dihydrolipoyllysine-residue succinyltransferase (EC 2.3.1.61); oxoglutarate dehydrogenase (succinyl-transferring) (EC 1.2.4.2); 2-oxoglutarate decarboxylase (EC 4.1.1.71); 2-hydroxy-3-oxoadipate synthase (EC 2.2.1.5). Genes: GGE06_003997 (A0A7W7U135)
  N(6)-[(R)-dihydrolipoyl]-L-lysyl-[protein] + succinyl-CoA = N(6)-[(R)-S(8)-succinyldihydrolipoyl]-L-lysyl-[protein] + CoA [RHEA:15213]
  N(6)-[(R)-lipoyl]-L-lysyl-[protein] + 2-oxoglutarate + H(+) = N(6)-[(R)-S(8)-succinyldihydrolipoyl]-L-lysyl-[protein] + CO2 [RHEA:12188]
  2-oxoglutarate + H(+) = succinate semialdehyde + CO2 [RHEA:10524]
  glyoxylate + 2-oxoglutarate + H(+) = 2-hydroxy-3-oxoadipate + CO2 [RHEA:14341]

Sub-pathway: succinate from succinyl-CoA (ligase route)
Step 1 of 1: succinate--CoA ligase (ADP-forming) (EC 6.2.1.5); succinate--CoA ligase (GDP-forming) (EC 6.2.1.4). Genes: sucC (GGE06_004472, A0A7W7U1Y3), sucD (GGE06_004471, A0A7W7U202)
  succinate + ATP + CoA = succinyl-CoA + ADP + phosphate [RHEA:17661]
  GTP + succinate + CoA = succinyl-CoA + GDP + phosphate [RHEA:22120]

Sub-pathway: fumarate from succinate (eukaryal route)
Step 1 of 1: succinate dehydrogenase (EC 1.3.5.1). Genes: GGE06_004429 (A0A7W7U3H6)
  a quinone + succinate = fumarate + a quinol [RHEA:40523]

Sub-pathway: (S)-malate from fumarate
Step 1 of 1: fumarate hydratase (EC 4.2.1.2). Genes: fumC (GGE06_004238, A0A7W7XDB7)
  (S)-malate = fumarate + H2O [RHEA:12460]

Not placed at a step:
Other members. Genes: GGE06_007114 (A0A7W7XFF1)

Pathway: tricarboxylic acid cycle (carbohydrate metabolism) in Streptomyces nymphaeiformis.
